Organism: Oryza punctata

Inferred computationally, by protein orthology, from the curated rice pathway; names of forms and residue numbers follow that pathway's proteins.

Steps, following the curated links (steps without a link are placed after those that make their inputs):

Reaction 1: G3P from DHAP
Equation: DHAP + H+ + NAD(P)H -> G3P + NAD(P)+
Takes place in: cytosol
Where:
  DHAP = glycerone phosphate(2-)
  G3P = sn-glycerol 3-phosphate(2-)

Reaction 2: Synthesis of 1-acyl-sn-glycerol-3-phosphate
Equation: G3P + acyl-CoA -> 1-acyl LPA + CoA-SH
Takes place in: cytosol
Enzyme or catalyst: OPUNC07G15830 [endoplasmic reticulum membrane], glycerol-3-phosphate O-acyltransferase activity (EC 2.3.1.15)
Where:
  1-acyl LPA = 1-acyl-sn-glycerol 3-phosphate
  CoA-SH = coenzyme A(4-)

Reaction 3: Synthesis of phosphatidic acid
Equation: 1-acyl LPA + acyl-CoA -> PA + CoA-SH
Takes place in: cytosol
Enzyme or catalyst: OPUNC11G17290 [endoplasmic reticulum membrane], 1-acylglycerol-3-phosphate O-acyltransferase activity (EC 2.3.1.51)
Where:
  PA = phosphatidate(2-)
Next: step 4

Reaction 4: CDP-DAG synthesis
Equation: CTP [cytosol] + PA [cytosol] -> CDP-DAG [endoplasmic reticulum membrane] + PPi [cytosol]
Enzyme or catalyst: Phosphatidate cytidylyltransferase [endoplasmic reticulum membrane], phosphatidate cytidylyltransferase activity (EC 2.7.7.41)
Where:
  CDP-DAG = CDP-diacylglycerol(2-)
  Phosphatidate cytidylyltransferase = any of OPUNC01G30570, OPUNC10G05250
Next: step 5
Leads on, in another pathway, to: CDP-diacylglycerol+glycerol-3-phosphate-->phosphatidylglycerol phosphate+CMP

Reaction 5: Synthesis of phosphatidylserine
Equation: L-Ser [cytosol] + CDP-DAG [endoplasmic reticulum membrane] -> CMP [cytosol] + PS [endoplasmic reticulum membrane]
Enzyme or catalyst: CDP-DAG-serine O-phosphatidyltransferase [endoplasmic reticulum membrane], CDP-diacylglycerol-serine O-phosphatidyltransferase activity (EC 2.7.8.8)
Where:
  L-Ser = L-serine zwitterion
  CMP = cytidine 5'-monophosphate(2-)
  PS = 3-sn-phosphatidyl-L-serine
  CDP-DAG-serine O-phosphatidyltransferase = any of OPUNC05G22700, Homologues of CDP-DAG-serine O-phosphatidyltransferase
  Homologues of CDP-DAG-serine O-phosphatidyltransferase = any of OPUNC01G01030

Reaction 6: Decarboxylation of phosphatidylserine
Equation: PS [mitochondrial inner membrane] -> PE [mitochondrial inner membrane] + CO2 [mitochondrial matrix]
Enzyme or catalyst: Phosphatidylserine decarboxylase [mitochondrial inner membrane], phosphatidylserine decarboxylase activity (EC 4.1.1.65)
Where:
  PE = phosphatidylethanolamine zwitterion
  Phosphatidylserine decarboxylase = any of OPUNC03G00210, OPUNC01G43550

Reaction 7: Synthesis of 1-acyl-sn-glycerol-3-phosphate
Equation: acyl-CoA [chloroplast stroma] + G3P [chloroplast stroma] -> 1-acyl-sn-glycerol-3-phosphate [chloroplast envelope] + CoA-SH [chloroplast stroma]
Enzyme or catalyst: OPUNC10G18120 [chloroplast stroma], glycerol-3-phosphate O-acyltransferase activity (EC 2.3.1.15)

Reaction 8: Synthesis of phosphatidic acid
Equation: 1-acyl-sn-glycerol-3-phosphate [chloroplast envelope] + acyl-CoA [chloroplast stroma] -> PA [chloroplast envelope] + CoA-SH [chloroplast stroma]
Enzyme or catalyst: 1-acylglycerol-3-phosphate O-acyltransferase [chloroplast envelope], 1-acylglycerol-3-phosphate O-acyltransferase activity (EC 2.3.1.51)
Where:
  1-acylglycerol-3-phosphate O-acyltransferase = any of OPUNC10G13010, OPUNC05G19530, Homologues of 1-acylglycerol-3-phosphate acyltransferase
  Homologues of 1-acylglycerol-3-phosphate acyltransferase = any of OPUNC01G32220, OPUNC03G23910

Reaction 9: DHAP from G3P
Equation: G3P + NAD(P)+ -> DHAP + H+ + NAD(P)H
Takes place in: cytosol
Enzyme or catalyst: Glycerol-3-phosphate dehydrogenase, glycerol-3-phosphate dehydrogenase [NAD(P)+] activity (EC 1.1.1.94)
Where:
  Glycerol-3-phosphate dehydrogenase = any of OPUNC01G44370, OPUNC05G19140, OPUNC01G42440

Genes (16): OPUNC01G01030, OPUNC01G30570, OPUNC01G32220, OPUNC01G42440, OPUNC01G43550, OPUNC01G44370, OPUNC03G00210, OPUNC03G23910, OPUNC05G19140, OPUNC05G19530, OPUNC05G22700, OPUNC07G15830, OPUNC10G05250, OPUNC10G13010, OPUNC10G18120, OPUNC11G17290

Pathway: Phospholipid biosynthesis I
Plant Reactome R-OPU-1119402; GO: phospholipid biosynthetic process (GO:0008654)

Part of: Fatty acid and lipid metabolism